EMBL GEMs Microbacterium oxydans: Anaplerotic Reactions
Organism: Microbacterium oxydans
6 reactions and 6 genes.
The model file names no subsystems; reactions are grouped by the subsystem or pathway that their identifiers have in BiGG, VMH, KEGG or MetaCyc, so a group may be only a fragment of its pathway.

- Isocitrate => Glyoxylate + Succinate in the cytosol. Isocitrate lyase (EC 4.1.3.1), encoded by WP_091029645.1.
- Acetyl-CoA + Glyoxylate + H2O => CoA + H+ + L-Malate in the cytosol. Malate synthase (EC 2.3.3.9), encoded by WP_091029643.1.
- H2O + Diphosphate => H+ + 2 Phosphate in the cytosol. Inorganic diphosphatase (EC 3.6.1.1), encoded by WP_046014122.1 or WP_091035093.1.
- H2O + Inorganic triphosphate => H+ + Phosphate + Diphosphate in the cytosol. Inorganic triphosphatase (EC 3.6.1.25), encoded by WP_091035093.1.
- CO2 + H2O + Phosphoenolpyruvate => H+ + Oxaloacetate + Phosphate in the cytosol. Phosphoenolpyruvate carboxylase (EC 4.1.1.31), encoded by WP_091034342.1.
- ATP + Oxaloacetate => ADP + CO2 + Phosphoenolpyruvate in the cytosol. Phosphoenolpyruvate carboxykinase (EC 4.1.1.49), encoded by WP_091034572.1.